Protoheme biosynthesis in Camphora micrantha

Class: Porphyrin-containing compound metabolism. Proteins placed by automatic annotation (unreviewed entries).

Sub-pathway: protoheme from protoporphyrin-IX
Step 1 of 1: protoporphyrin ferrochelatase (EC 4.98.1.1). Genes: CKAN_01937900 (A0A3S3QTM1)
  heme b + 2 H(+) = protoporphyrin IX + Fe(2+) [RHEA:22584]
